griseofulvin biosynthesis in Penicillium freii
Subsystem of Pfreii (Penicillium-GEMs), a genome-scale metabolic model of Penicillium freii. It holds 3 reactions and 6 genes.
The model file names no subsystems; reactions are grouped by the subsystem or pathway that their identifiers have in BiGG, VMH, KEGG or MetaCyc, so a group may be only a fragment of its pathway.

reaction | equation | compartment | EC | gene rule | PMID
RXN-16534: no name ENZRXN-23762 | 2-(2,4-dihydroxy-6-methylbenzoyl)benzene-1,3,5-triol + S-adenosyl-L-methionine => griseophenone D + H+ (PROTON_CCO-CYTOSOL) + S-adenosyl-L-homocysteine | several | - | KUM64854.1 | -
RXN-16539: no name ENZRXN-23769 | H+ (PROTON_CCO-CYTOSOL) + NADPH + dehydrogriseofulvin => griseofulvin + NADP+ | several | - | KUM56392.1 | -
RXN-16537: desmethyl-dehydro-griseofulvin synthase | oxygen (OXYGEN-MOLECULE_CCO-CYTOSOL) + NADPH + H+ (PROTON_CCO-CYTOSOL) + griseophenone B => desmethyl-dehydro-griseofulvin + NADP+ + 2 H2O | several | - | KUM56400.1 or KUM58257.1 or KUM61254.1 or KUM61446.1 | -

Genes: KUM56392.1, KUM56400.1, KUM58257.1, KUM61254.1, KUM61446.1, KUM64854.1